Organism: Ruminiclostridium cellobioparum subsp. termitidis CT1112. Proteins placed by automatic annotation (unreviewed entries).

Member: N-acetylmuramic acid 6-phosphate etherase (EC 4.2.1.126). Genes: murQ (CTER_3964, S0FMF1)
  N-acetyl-D-muramate 6-phosphate + H2O = N-acetyl-D-glucosamine 6-phosphate + (R)-lactate [RHEA:26410]

Pathway: N-acetylmuramate degradation (amino-sugar metabolism) in Ruminiclostridium cellobioparum subsp. termitidis CT1112.
